XMP biosynthesis via de novo pathway in Thioclava dalianensis

Class: Purine metabolism. Proteins placed by automatic annotation (unreviewed entries).

Sub-pathway: XMP from IMP
Step 1 of 1: IMP dehydrogenase (EC 1.1.1.205). Genes: guaB (DL1_19720, A0A074TE17)
  IMP + NAD(+) + H2O = XMP + NADH + H(+) [RHEA:11708]
